Organism: Propioniciclava coleopterorum. Proteins placed by automatic annotation (unreviewed entries).

Other members. Genes: efp (G7070_16410, A0A6G7YAC0)

Pathway: polypeptide chain elongation (protein biosynthesis) in Propioniciclava coleopterorum.
